Pathway: Pantothenate and CoA biosynthesis - Nitrospira japonica
KEGG pathway nja00770
Organism: Nitrospira japonica (Prokaryotes > Bacteria > Nitrospirota > Nitrospira)
Genes are placed on KEGG's reference pathway by orthology. The organism may not use every step.
Class: Metabolism > Metabolism of cofactors and vitamins

Pantothenate biosynthesis, valine/L-aspartate => pantothenate (module M00119, complete in this genome):
Step 1: L-Valine <=> 3-Methyl-2-oxobutanoic acid. L-Valine + 2-Oxoglutarate <=> 3-Methyl-2-oxobutanoic acid + L-Glutamate (R01214, EC 2.6.1.42). Catalysed by branched-chain amino acid aminotransferase: ilvE (NSJP_2111), NSJP_0496.
Step 2: 3-Methyl-2-oxobutanoic acid => 2-Dehydropantoate. 5,10-Methylenetetrahydrofolate + 3-Methyl-2-oxobutanoic acid + H2O <=> Tetrahydrofolate + 2-Dehydropantoate (R01226, EC 2.1.2.11). Catalysed by 3-methyl-2-oxobutanoate hydroxymethyltransferase: panB (NSJP_1781).
Step 3: 2-Dehydropantoate <=> (R)-Pantoate. (R)-Pantoate + NADP+ <=> 2-Dehydropantoate + NADPH + H+ (R02472, EC 1.1.1.169). Catalysed by 2-dehydropantoate 2-reductase: NSJP_2977.
Step 4: New starting compound: L-Aspartate => beta-Alanine. L-Aspartate <=> beta-Alanine + CO2 (R00489, EC 4.1.1.11). Catalysed by aspartate 1-decarboxylase: panD (NSJP_4088).
Step 5: (R)-Pantoate + beta-Alanine => Pantothenate. ATP + (R)-Pantoate + beta-Alanine <=> AMP + Diphosphate + Pantothenate (R02473, EC 6.3.2.1). Catalysed by pantoate--beta-alanine ligase: panC (NSJP_1544).

Coenzyme A biosynthesis, pantothenate => CoA (module M00120, complete in this genome):
Step 1: Pantothenate => D-4'-Phosphopantothenate. ATP + Pantothenate <=> ADP + D-4'-Phosphopantothenate (R03018, EC 2.7.1.33). Catalysed by type III pantothenate kinase: coaX (NSJP_2970).
Step 2: D-4'-Phosphopantothenate => (R)-4'-Phosphopantothenoyl-L-cysteine. CTP + D-4'-Phosphopantothenate + L-Cysteine <=> CMP + Diphosphate + (R)-4'-Phosphopantothenoyl-L-cysteine (R04231, EC 6.3.2.5). Catalysed by phosphopantothenoylcysteine decarboxylase / phosphopantothenate---cysteine ligase: dfp (NSJP_3418).
Step 3: (R)-4'-Phosphopantothenoyl-L-cysteine => Pantetheine 4'-phosphate. (R)-4'-Phosphopantothenoyl-L-cysteine <=> Pantetheine 4'-phosphate + CO2 (R03269, EC 4.1.1.36). Catalysed by phosphopantothenoylcysteine decarboxylase / phosphopantothenate---cysteine ligase: dfp.
Step 4: Pantetheine 4'-phosphate <=> Dephospho-CoA. ATP + Pantetheine 4'-phosphate <=> Diphosphate + Dephospho-CoA (R03035, EC 2.7.7.3). Catalysed by pantetheine-phosphate adenylyltransferase: coaD (NSJP_3383).
Step 5: Dephospho-CoA => CoA. ATP + Dephospho-CoA <=> ADP + CoA (R00130, EC 2.7.1.24). Catalysed by dephospho-CoA kinase: coaE (NSJP_2125).

Further reactions:
  Pantetheine 4'-phosphate <=> Dephospho-CoA. Dephospho-CoA + H2O <=> Pantetheine 4'-phosphate + AMP (R03036, EC 3.6.1.9). Catalysed by nucleoside triphosphate diphosphatase: mazG (NSJP_2197).
  CoA + Apo-[acyl-carrier protein] => Acyl-carrier protein + Adenosine 3',5'-bisphosphate. CoA + Apo-[acyl-carrier protein] <=> Adenosine 3',5'-bisphosphate + Acyl-carrier protein (R01625, EC 2.7.8.-). Catalysed by 4'-phosphopantetheinyl transferase: NSJP_3776, NSJP_2986.
  Pyruvate => (S)-2-Acetolactate. (S)-2-Acetolactate + CO2 <=> 2 Pyruvate (R00226, EC 2.2.1.6). Catalysed by acetolactate synthase I/II/III large subunit: ilvI (NSJP_2012), NSJP_2796; acetolactate synthase I/III small subunit: ilvH (NSJP_2013).
  (S)-2-Acetolactate => (R)-2,3-Dihydroxy-3-methylbutanoate. (R)-2,3-Dihydroxy-3-methylbutanoate + NADP+ <=> (S)-2-Acetolactate + NADPH + H+ (R04439, EC 1.1.1.86). Catalysed by ketol-acid reductoisomerase: ilvC (NSJP_2014).
  (R)-2,3-Dihydroxy-3-methylbutanoate => 3-Methyl-2-oxobutanoic acid. (R)-2,3-Dihydroxy-3-methylbutanoate <=> 3-Methyl-2-oxobutanoic acid + H2O (R04441, EC 4.2.1.9). Catalysed by dihydroxy-acid dehydratase: ilvD (NSJP_0227).
  Pantetheine => Pantetheine 4'-phosphate. ATP + Pantetheine <=> ADP + Pantetheine 4'-phosphate (R02971, EC 2.7.1.33). Catalysed by type III pantothenate kinase: coaX.
  N-((R)-Pantothenoyl)-L-cysteine => (R)-4'-Phosphopantothenoyl-L-cysteine. ATP + N-((R)-Pantothenoyl)-L-cysteine <=> ADP + (R)-4'-Phosphopantothenoyl-L-cysteine (R04391, EC 2.7.1.33). Catalysed by type III pantothenate kinase: coaX.

Modules complete in this genome:
  Valine/isoleucine biosynthesis, pyruvate => valine / 2-oxobutanoate => isoleucine (M00019)
  Pantothenate biosynthesis, valine/L-aspartate => pantothenate (M00119)
  Coenzyme A biosynthesis, pantothenate => CoA (M00120)
